# Cell wall organisation > cutin and suberin > cuticular lipid formation > alkane-forming pathway > CER1-CER3 alkane-forming complex > electron supply module

Organism: Brachypodium distachyon
Source: MapMan bin assignment (PLAZA 5.0)

Cell wall organisation > cutin and suberin > cuticular lipid formation > alkane-forming pathway > CER1-CER3 alkane-forming complex > electron supply module > NADH:cytochrome-b5 reductase (CBR) (2):
LOC100841834, LOC100830606

Cell wall organisation > cutin and suberin > cuticular lipid formation > alkane-forming pathway > CER1-CER3 alkane-forming complex > electron supply module > electron shuttle hemoprotein (Cyt-b5) (6):
- LOC100836907 (cytochrome b5)
- LOC100837880 (cytochrome b5)
- LOC100832673 (cytochrome b5)
- LOC100828390 (cytochrome b5)
- LOC100836128 (cytochrome b5)
- LOC100831901 (cytochrome b5)

Identifier: 21.9.1.7.1.3
Parent bin: Cell wall organisation > cutin and suberin > cuticular lipid formation > alkane-forming pathway > CER1-CER3 alkane-forming complex
Child terms with annotated genes: Cell wall organisation > cutin and suberin > cuticular lipid formation > alkane-forming pathway > CER1-CER3 alkane-forming complex > electron supply module > NADH:cytochrome-b5 reductase (CBR) (2); Cell wall organisation > cutin and suberin > cuticular lipid formation > alkane-forming pathway > CER1-CER3 alkane-forming complex > electron supply module > electron shuttle hemoprotein (Cyt-b5) (6)
